A KEGG organism pathway
Organism: Thermoanaerobacterium sp. RBIITD (Prokaryotes > Bacteria > Clostridia > Thermoanaerobacterium)
Derived from the reference map by orthology, which does not show that the pathway is active here.
Only part of this genome's gene assignments is listed here.

Reaction sequence 1 (genes listed for only part of it)
(1) alpha-D-Glucose => alpha-D-Glucose 6-phosphate. ATP + alpha-D-Glucose <=> ADP + alpha-D-Glucose 6-phosphate (R01786, EC 2.7.1.2). Catalysed by glucokinase: SAMN05660242_1459.
(2) alpha-D-Glucose 6-phosphate <=> D-Glucose 1-phosphate. D-Glucose 1-phosphate <=> alpha-D-Glucose 6-phosphate (R00959, EC 5.4.2.2). Catalysed by phosphomannomutase / phosphoglucomutase: SAMN05660242_2826.
(3) D-Glucose 1-phosphate <=> UDP-glucose. Reaction R00289.

Reaction sequence 2 (genes listed for only part of it)
(1) D-Fructose 6-phosphate <=> D-Mannose 6-phosphate. Reaction R00772.
(2) D-Mannose 6-phosphate <=> D-Mannose 1-phosphate (R01818, EC 5.4.2.8). Catalysed by phosphomannomutase / phosphoglucomutase: SAMN05660242_2826.
(3) D-Mannose 1-phosphate <=> GDP-mannose. GTP + D-Mannose 1-phosphate <=> Diphosphate + GDP-mannose (R00885, EC 2.7.7.13). Catalysed by mannose-1-phosphate guanylyltransferase: SAMN05660242_1442.

Further reactions
  UDP-glucose => UDP-glucuronate. UDP-glucose + H2O + 2 NAD+ <=> UDP-glucuronate + 2 NADH + 2 H+ (R00286, EC 1.1.1.22). Catalysed by UDPglucose 6-dehydrogenase: SAMN05660242_0381.
  UDP-N-acetyl-alpha-D-glucosamine <=> UDP-N-acetyl-D-mannosamine (R00420, EC 5.1.3.14). Catalysed by UDP-N-acetylglucosamine 2-epimerase (non-hydrolysing): SAMN05660242_1108.
  1,4-beta-D-Xylan => D-Xylose. D-Xylose + 1,4-beta-D-Xylan <=> 1,4-beta-D-Xylan + H2O (R01433, EC 3.2.1.37). Catalysed by xylan 1,4-beta-xylosidase: SAMN05660242_2351, SAMN05660242_2360.
  Arabinan => L-Arabinose. Arabinan + H2O <=> Arabinan + L-Arabinose (R01762, EC 3.2.1.55). Catalysed by alpha-L-arabinofuranosidase: SAMN05660242_2391.

This pathway is Amino sugar and nucleotide sugar metabolism - Thermoanaerobacterium sp. RBIITD.
KEGG pathway thed00520
Class: Metabolism > Glycan biosynthesis and metabolism

Modules complete in this genome
  UDP-Glc biosynthesis, Glc => UDP-Glc (M00549)
  GDP-Man biosynthesis, Fru-6P => GDP-Man (M01000)
